MapMan bin: Secondary metabolism > terpenoids > carotenoid biosynthesis > xanthophylls > zeaxanthin epoxidase (ZEP)
Species: Petunia axillaris
Database: MapMan bin assignment (PLAZA 5.0)
Identifier: 9.1.6.2.3
Parent bin: Secondary metabolism > terpenoids > carotenoid biosynthesis > xanthophylls

Genes assigned to this bin (1):
- Peaxi162Scf00450g00316
